Carbohydrates and related molecules in Algoriphagus ornithinivorans DSM 15282
Subsystem of EMBL GEMs Algoriphagus ornithinivorans DSM 15282, a genome-scale metabolic model of Algoriphagus ornithinivorans DSM 15282. It holds 3 reactions and 1 gene.
The model file names no subsystems; reactions are grouped by the subsystem or pathway that their identifiers have in BiGG, VMH, KEGG or MetaCyc, so a group may be only a fragment of its pathway.

reaction | equation | compartment | EC | gene rule | PMID
Aldehyde dehydrogenase  propanal  NAD | H2O + NAD+ + Propanal -> 2 H+ + NADH + Propionate (n-C3:0) | cytosol | - | BM073_RS09990 [WP_091653717_1] | -
Aldehyde dehydrogenase  hexanal  NAD | H2O + NAD+ + Hexanal -> 2 H+ + Hexanoate (n-C6:0) + NADH | cytosol | 1.2.1.3, 1.2.1.36, 1.2.1.48 | BM073_RS09990 [WP_091653717_1] | -
FORAMD | H2O + Formamide -> Formate + Ammonium | cytosol | 3.5.1.49 | - | -